Organism: Spirodela polyrhiza
Source: MapMan bin assignment (PLAZA 5.0)

Genes assigned to this bin (1):
- Spipo5G0046100

MapMan bin: Amino acid metabolism > biosynthesis > pyruvate family > pyruvate-derived amino acids > leucine > 3-isopropylmalate dehydrogenase
Identifier: 4.1.3.2.5.3
Parent bin: Amino acid metabolism > biosynthesis > pyruvate family > pyruvate-derived amino acids > leucine
